Organism: Triticum turgidum

Inferred computationally, by protein orthology, from the curated rice pathway; names of forms and residue numbers follow that pathway's proteins.

Steps:

Reaction 1: Pantothenate kinase
Inputs: PanK + ATP
Outputs: ADP + PPanK
Location: cytosol
Catalysed by: Pantothenate kinase.
Where:
  PanK = (R)-pantothenate
  PPanK = (R)-4'-phosphonatopantothenate(3-)
  Pantothenate kinase. = any of Homologues of pantothenate kinase 4 (LOC_OS06G21980.1), Homologues of pantothenate kinase (LOC_OS09G36270.1), Homologues of pantothenate kinase (LOC_OS09G32820.1), Homologues of pantothenate kinase (LOC_OS08G41790.1)
  Homologues of pantothenate kinase 4 (LOC_OS06G21980.1) = any of TRITD7Av1G081670, TRITD7Bv1G056850
  Homologues of pantothenate kinase (LOC_OS09G36270.1) = any of TRITD5Av1G182720, TRITD5Bv1G171990
  Homologues of pantothenate kinase (LOC_OS09G32820.1) = any of TRITD5Bv1G159130, TRITD5Av1G167410
  Homologues of pantothenate kinase (LOC_OS08G41790.1) = any of TRITD7Bv1G075970, TRITD7Av1G102570

Members (8): TRITD5Av1G167410, TRITD5Av1G182720, TRITD5Bv1G159130, TRITD5Bv1G171990, TRITD7Av1G081670, TRITD7Av1G102570, TRITD7Bv1G056850, TRITD7Bv1G075970

Pathway: Pantothenate and coenzyme A biosynthesis III
Plant Reactome R-TTU-1119394

Parent pathway: Cofactor biosyntheses